Lipopolysaccharide biosynthesis - Lacinutrix neustonica
KEGG pathway lnu00540
Organism: Lacinutrix neustonica (Prokaryotes > Bacteria > Bacteroidota > Lacinutrix)
The steps and any description are KEGG's general ones. This genome's genes are matched to them by orthology.
Class: Metabolism > Glycan biosynthesis and metabolism

Reactions
UDP-N-acetyl-alpha-D-glucosamine => UDP-3-O-(3-hydroxytetradecanoyl)-N-acetylglucosamine. (3R)-3-Hydroxytetradecanoyl-[acyl-carrier protein] + UDP-N-acetyl-alpha-D-glucosamine <=> Acyl-carrier protein + UDP-3-O-(3-hydroxytetradecanoyl)-N-acetylglucosamine (R04567, EC 2.3.1.129). Catalysed by UDP-N-acetylglucosamine acyltransferase: lpxA (N7U66_01215).
UDP-3-O-(3-hydroxytetradecanoyl)-D-glucosamine => UDP-2,3-bis(3-hydroxytetradecanoyl)glucosamine. UDP-3-O-(3-hydroxytetradecanoyl)-D-glucosamine + (3R)-3-Hydroxytetradecanoyl-[acyl-carrier protein] <=> UDP-2,3-bis(3-hydroxytetradecanoyl)glucosamine + Acyl-carrier protein (R04550, EC 2.3.1.191). Catalysed by UDP-3-O-[3-hydroxymyristoyl] glucosamine N-acyltransferase: N7U66_01225.
UDP-2,3-bis(3-hydroxytetradecanoyl)glucosamine + Lipid X => Lipid A disaccharide. UDP-2,3-bis(3-hydroxytetradecanoyl)glucosamine + Lipid X <=> UDP + Lipid A disaccharide (R04606, EC 2.4.1.182). Catalysed by lipid-A-disaccharide synthase: lpxB (N7U66_15525).
Lipid A disaccharide => 2,3,2'3'-Tetrakis(3-hydroxytetradecanoyl)-D-glucosaminyl-1,6-beta-D-glucosamine 1,4'-bisphosphate. ATP + Lipid A disaccharide <=> ADP + 2,3,2'3'-Tetrakis(3-hydroxytetradecanoyl)-D-glucosaminyl-1,6-beta-D-glucosamine 1,4'-bisphosphate (R04657, EC 2.7.1.130). Catalysed by tetraacyldisaccharide 4'-kinase: lpxK (N7U66_09440).
D-Arabinose 5-phosphate => 3-Deoxy-D-manno-octulosonate 8-phosphate. 3-Deoxy-D-manno-octulosonate 8-phosphate + Orthophosphate <=> Phosphoenolpyruvate + D-Arabinose 5-phosphate + H2O (R03254, EC 2.5.1.55). Catalysed by 2-dehydro-3-deoxyphosphooctonate aldolase (KDO 8-P synthase): kdsA (N7U66_07400).
3-Deoxy-D-manno-octulosonate => CMP-3-deoxy-D-manno-octulosonate. CTP + 3-Deoxy-D-manno-octulosonate <=> Diphosphate + CMP-3-deoxy-D-manno-octulosonate (R03351, EC 2.7.7.38). Catalysed by 3-deoxy-manno-octulosonate cytidylyltransferase (CMP-KDO synthetase): kdsB (N7U66_04145).
D-Arabinose 5-phosphate <=> D-Ribulose 5-phosphate (R01530, EC 5.3.1.13). Catalysed by arabinose-5-phosphate isomerase: N7U66_19380.
